EMBL GEMs Azospirillum lipoferum R1C: Transport
Organism: Azospirillum lipoferum R1C
76 reactions and 94 genes.
The model file names no subsystems; reactions are grouped by the subsystem or pathway that their identifiers have in BiGG, VMH, KEGG or MetaCyc, so a group may be only a fragment of its pathway.

1. 2  hydroxymethyl phenol transport inout via proton symport
   H+ [extracellular space] + 2 Hydroxymethyl phenol [extracellular space] ⇌ H+ [cytosol] + 2 Hydroxymethyl phenol [cytosol]

2. 2 Phosphoglycolate transport inout via proton symport
   H+ [extracellular space] + 2-Phosphoglycolate [extracellular space] ⇌ 2-Phosphoglycolate [cytosol] + H+ [cytosol]

3. 4-hydroxy-L-threonine transport
   4-Hydroxy-L-threonine [extracellular space] ⇌ 4-Hydroxy-L-threonine [periplasm]
   Genes: WP_085553372.1

4. L-alanine transport via ABC system
   ATP [cytosol] + H2O [cytosol] + L-Alanine [extracellular space] → ADP [cytosol] + L-Alanine [cytosol] + H+ [cytosol] + Phosphate [cytosol]
   Genes: WP_085552556.1 and WP_085552558.1 and WP_085553392.1 and WP_085554346.1 and WP_085557622.1

5. L-arabinose transport via proton symport
   L-Arabinose [extracellular space] + H+ [extracellular space] ⇌ L-Arabinose [cytosol] + H+ [cytosol]
   Genes: WP_085554410.1

6. Butanesulfonate transport via ABC system
   ATP [cytosol] + H2O [cytosol] + Butanesulfonate [extracellular space] → ADP [cytosol] + H+ [cytosol] + Phosphate [cytosol] + Butanesulfonate [cytosol]
   Genes: WP_085554078.1 and WP_085554499.1 and WP_085557611.1

7. Calcium efflux  via ABC system, EC 3.6.3, 3.6.3.8
   ATP [cytosol] + Calcium [cytosol] + H2O [cytosol] → ADP [cytosol] + H+ [cytosol] + Phosphate [cytosol] + Calcium [extracellular space]
   Genes: WP_085554088.1

8. Cadmium transport out via ABC system, EC 3.6.3.46
   ATP [cytosol] + Cadmium [cytosol] + H2O [cytosol] → ADP [cytosol] + H+ [cytosol] + Phosphate [cytosol] + Cadmium [extracellular space]
   Genes: WP_085554099.1

9. Cellobiose transport via PEP:Pyr PTS
   Phosphoenolpyruvate [cytosol] + Cellobiose [extracellular space] → Pyruvate [periplasm] + 6pgg c [cytosol]

10. Choline transport via ABC system
   ATP [cytosol] + H2O [cytosol] + Choline [extracellular space] → ADP [cytosol] + Choline [cytosol] + H+ [cytosol] + Phosphate [cytosol]
   Genes: WP_085557749.1 and WP_085557750.1 and WP_085557751.1 and WP_085557752.1

11. Choline sulfate transport in via ABC system
   ATP [cytosol] + H2O [cytosol] + Choline sulfate [extracellular space] → ADP [cytosol] + H+ [cytosol] + Phosphate [cytosol] + Choline sulfate [cytosol]

12. Citrate transport in via Ni complex
   Citrate [extracellular space] + H+ [extracellular space] + Nickel [extracellular space] → Citrate [cytosol] + H+ [cytosol] + Nickel [cytosol]

13. Chromate transport out via proton antiport
   H+ [extracellular space] + Chromate [cytosol] → H+ [cytosol] + Chromate [extracellular space]
   Genes: WP_085554950.1

14. 1-deoxy-d-xyluose transport
   1-deoxy-D-xylulose [extracellular space] ⇌ 1-deoxy-D-xylulose [periplasm]
   Genes: WP_085553372.1

15. Ethanolamine transport inout via proton symport
   Ethanolamine [extracellular space] + H+ [extracellular space] → Ethanolamine [cytosol] + H+ [cytosol]
   Genes: WP_085552548.1

16. Ethanesulfonate transport via ABC system
   ATP [cytosol] + H2O [cytosol] + Ethanesulfonate [extracellular space] → ADP [cytosol] + H+ [cytosol] + Phosphate [cytosol] + Ethanesulfonate [cytosol]
   Genes: WP_085554078.1 and WP_085554499.1 and WP_085557611.1

17. Iron (II) transport via ABC system
   ATP [cytosol] + H2O [cytosol] + Fe2+ [extracellular space] → ADP [cytosol] + Fe2+ [cytosol] + H+ [cytosol] + Phosphate [cytosol]
   Genes: WP_085555238.1 or (WP_085558155.1 and WP_085558156.1) or (WP_085553284.1 and WP_085553829.1 and WP_085556290.1)

18. Iron (III) transport via ABC system, EC 3.6.3.30
   ATP [cytosol] + H2O [cytosol] + Fe3+ [extracellular space] → ADP [cytosol] + Fe3+ [cytosol] + H+ [cytosol] + Phosphate [cytosol]
   Genes: WP_085558155.1 and WP_085558156.1

19. Iron  III  dicitrate transport via ABC system
   ATP [cytosol] + H2O [cytosol] + 2 Citrate [extracellular space] + Fe3+ [extracellular space] → ADP [cytosol] + 2 Citrate [cytosol] + Fe3+ [cytosol] + H+ [cytosol] + Phosphate [cytosol]
   Genes: WP_085553444.1

20. D-fructose transport via PEP:Pyr PTS
   Phosphoenolpyruvate [cytosol] + D-Fructose [extracellular space] → D-Fructose 1-phosphate [cytosol] + Pyruvate [cytosol]
   Genes: WP_085555374.1 or (WP_085558123.1 and WP_085558125.1) or (WP_085555374.1 and WP_085555645.1 and WP_085555646.1)

21. Fumarate reversible transport via symport
   Fumarate [extracellular space] + H+ [extracellular space] ⇌ Fumarate [cytosol] + H+ [cytosol]
   Genes: WP_085554639.1

22. D-galactonate transport via proton symport, reversible
   D-Galactonate [extracellular space] + H+ [extracellular space] ⇌ D-Galactonate [cytosol] + H+ [cytosol]

23. D-glucose transport via ABC system, EC 3.6.3.17
   ATP [cytosol] + H2O [cytosol] + D-Glucose [extracellular space] → ADP [cytosol] + D-Glucose [cytosol] + H+ [cytosol] + Phosphate [cytosol]
   Genes: WP_085552045.1 and WP_085552925.1 and WP_085553440.1

24. L-glutamate transport via ABC system, EC 3.6.3.21
   ATP [cytosol] + H2O [cytosol] + L-Glutamate [extracellular space] → ADP [cytosol] + L-Glutamate [cytosol] + H+ [cytosol] + Phosphate [cytosol]
   Genes: WP_085552470.1 and WP_085554085.1

25. Glycine transport via ABC system
   ATP [cytosol] + H2O [cytosol] + Glycine [periplasm] → ADP [cytosol] + Glycine [cytosol] + H+ [cytosol] + Phosphate [cytosol]
   Genes: WP_085556571.1 and WP_085556572.1 and WP_085556573.1 and WP_085556574.1

26. Glycine betaine transport via ABC system
   ATP [cytosol] + H2O [cytosol] + Glycine betaine [extracellular space] → ADP [cytosol] + Glycine betaine [cytosol] + H+ [cytosol] + Phosphate [cytosol]
   Genes: WP_085557749.1 and WP_085557750.1 and WP_085557751.1 and WP_085557752.1

27. Glycine betaine transport via proton symport, reversible
   Glycine betaine [extracellular space] + H+ [extracellular space] ⇌ Glycine betaine [cytosol] + H+ [cytosol]

28. Sn-Glycerol 3-phosphate transport via ABC system, EC 3.6.3.20
   ATP [cytosol] + H2O [cytosol] + Glycerol 3-phosphate [extracellular space] → ADP [cytosol] + Glycerol 3-phosphate [cytosol] + H+ [cytosol] + Phosphate [cytosol]
   Genes: WP_085555283.1 and WP_085555284.1 and WP_085555285.1 and WP_085555286.1

29. Hexadecanoate transport via proton symport
   H+ [extracellular space] + Hexadecanoate (n-C16:0) [extracellular space] → H+ [cytosol] + Hexadecanoate (n-C16:0) [cytosol]
   Genes: WP_085556326.1

30. Hexadecanoate transport via proton symport
   H+ [periplasm] + Hexadecanoate (n-C16:0) [periplasm] → H+ [cytosol] + Hexadecanoate (n-C16:0) [cytosol]
   Genes: WP_085556326.1

31. Hexanesulfonate transport via ABC system
   ATP [cytosol] + H2O [cytosol] + Hexanesulfonate [extracellular space] → ADP [cytosol] + H+ [cytosol] + Phosphate [cytosol] + Hexanesulfonate [cytosol]
   Genes: WP_085554078.1 and WP_085554499.1 and WP_085557611.1

32. Mercury transport
   Hg2+ [extracellular space] ⇌ Hg2+ [cytosol]
   Genes: WP_085552802.1

33. Ydroxyphenylacetate transport in via proton symporter
   H+ [extracellular space] + 4-Hydroxyphenylacetate [extracellular space] ⇌ H+ [cytosol] + 4-Hydroxyphenylacetate [cytosol]
   Genes: WP_085557418.1

34. L-isoleucine transport via ABC system
   ATP [cytosol] + H2O [cytosol] + L-Isoleucine [extracellular space] → ADP [cytosol] + H+ [cytosol] + L-Isoleucine [cytosol] + Phosphate [cytosol]
   Genes: WP_085552556.1 and WP_085552558.1 and WP_085553392.1 and WP_085554346.1 and WP_085557622.1

35. Inositol transport in via proton symport
   H+ [extracellular space] + Myo-Inositol [extracellular space] ⇌ H+ [cytosol] + Myo-Inositol [cytosol]

36. Isethionate transport via ABC system
   ATP [cytosol] + H2O [cytosol] + Isethionate [extracellular space] → ADP [cytosol] + H+ [cytosol] + Phosphate [cytosol] + Isethionate [cytosol]
   Genes: WP_085554078.1 and WP_085554499.1 and WP_085557611.1

37. Potassium ABC transporter, EC 3.6.3.12
   ATP [cytosol] + H2O [cytosol] + Potassium [extracellular space] → ADP [cytosol] + H+ [cytosol] + Potassium [cytosol] + Phosphate [cytosol]
   Genes: WP_085553333.1 and WP_085553334.1 and WP_085553335.1

38. Lactose transport via PEP:Pyr PTS
   Phosphoenolpyruvate [cytosol] + Lactose [extracellular space] → Pyruvate [cytosol] + Lactose-6-phosphate [cytosol]

39. L-leucine transport via ABC system
   ATP [cytosol] + H2O [cytosol] + L-Leucine [extracellular space] → ADP [cytosol] + H+ [cytosol] + L-Leucine [cytosol] + Phosphate [cytosol]
   Genes: (WP_085552556.1 and WP_085552558.1 and WP_085553392.1 and WP_085554346.1 and WP_085557622.1) or (WP_085552556.1 and WP_085552558.1 and WP_085553392.1 and WP_085557622.1 and WP_085558086.1)

40. L LACt3
   L-Lactate [cytosol] + H+ [extracellular space] → H+ [cytosol] + L-Lactate [extracellular space]
   Genes: WP_085554131.1

41. L lysine transport out via proton antiport reversible
   L-Lysine [cytosol] + H+ [extracellular space] → H+ [cytosol] + L-Lysine [extracellular space]
   Genes: WP_085555828.1

42. L malate reversible transport via proton symport
   H+ [extracellular space] + L-Malate [extracellular space] ⇌ H+ [cytosol] + L-Malate [cytosol]
   Genes: WP_085554639.1

43. Maltose transport via ABC system, EC 3.6.3.19
   ATP [cytosol] + H2O [cytosol] + Maltose [extracellular space] → ADP [cytosol] + H+ [cytosol] + Maltose [cytosol] + Phosphate [cytosol]
   Genes: WP_085552045.1 and WP_085552925.1 and WP_085553440.1

44. MALTHPabc
   ATP [cytosol] + H2O [cytosol] + Maltoheptaose [extracellular space] → ADP [cytosol] + H+ [cytosol] + Maltoheptaose [cytosol] + Phosphate [cytosol]
   Genes: WP_085552045.1 and WP_085552925.1 and WP_085553440.1

45. Mannotetraose transport via ABC transporter
   ATP [cytosol] + H2O [cytosol] + Mannotetraose [extracellular space] → ADP [cytosol] + H+ [cytosol] + Phosphate [cytosol] + Mannotetraose [cytosol]

46. L-methionine transport via ABC system
   ATP [cytosol] + H2O [cytosol] + L-Methionine [extracellular space] → ADP [cytosol] + H+ [cytosol] + L-Methionine [cytosol] + Phosphate [cytosol]
   Genes: WP_085552593.1 and WP_085553395.1 and WP_085553396.1

47. Magnesium transport via ABC system, EC 3.6.3.2
   ATP [cytosol] + H2O [cytosol] + Magnesium [extracellular space] → ADP [cytosol] + H+ [cytosol] + Magnesium [cytosol] + Phosphate [cytosol]
   Genes: WP_085554130.1

48. Magnesium transport in/out via permease (no H+)
   Magnesium [extracellular space] → Magnesium [cytosol]
   Genes: WP_085552815.1 or WP_085555234.1

49. Manganese transport in via proton symport
   H+ [extracellular space] + Mn2+ [extracellular space] → H+ [cytosol] + Mn2+ [cytosol]
   Genes: WP_085557037.1

50. Molybdate transport via ABC system, EC 3.6.3.29
   ATP [cytosol] + H2O [cytosol] + Molybdate [extracellular space] → ADP [cytosol] + H+ [cytosol] + Molybdate [cytosol] + Phosphate [cytosol]
   Genes: WP_085556692.1

51. Methanesulfonate transport via ABC system
   ATP [cytosol] + H2O [cytosol] + Methanesulfonate [extracellular space] → ADP [cytosol] + H+ [cytosol] + Methanesulfonate [cytosol] + Phosphate [cytosol]
   Genes: WP_085554078.1 and WP_085554499.1 and WP_085557611.1

52. Sodium proton antiporter (H:NA is 2)
   Sodium [cytosol] + 2 H+ [extracellular space] → 2 H+ [cytosol] + Sodium [extracellular space]
   Genes: WP_085558127.1

53. Nitrate transport in via proton symport
   H+ [extracellular space] + Nitrate [extracellular space] → H+ [cytosol] + Nitrate [cytosol]
   Genes: WP_085558074.1

54. Octadecanoate transport via proton symport
   H+ [extracellular space] + Octadecanoate (n-C18:0) [extracellular space] → H+ [cytosol] + Octadecanoate (n-C18:0) [cytosol]
   Genes: WP_085556326.1

55. Octadecanoate transport via proton symport
   H+ [periplasm] + Octadecanoate (n-C18:0) [periplasm] → H+ [cytosol] + Octadecanoate (n-C18:0) [cytosol]
   Genes: WP_085557084.1

56. Octadecenoate transport via proton symport
   H+ [periplasm] + Octadecenoate (n-C18:1) [periplasm] → H+ [cytosol] + Octadecenoate (n-C18:1) [cytosol]
   Genes: WP_085557084.1

57. Phosphate transport via ABC system, EC 3.6.3.27
   ATP [cytosol] + H2O [cytosol] + Phosphate [extracellular space] → ADP [cytosol] + H+ [cytosol] + 2 Phosphate [cytosol]
   Genes: WP_085555520.1

58. Phosphate transport in/out via three Na+ symporter
   3 Sodium [extracellular space] + Phosphate [extracellular space] → 3 Sodium [cytosol] + Phosphate [cytosol]
   Genes: WP_085556824.1

59. Putrescine transport via ABC system, EC 3.6.3.31
   ATP [cytosol] + H2O [cytosol] + Putrescine [extracellular space] → ADP [cytosol] + H+ [cytosol] + Phosphate [cytosol] + Putrescine [cytosol]
   Genes: WP_085553757.1 and WP_085553758.1 and WP_085553759.1 and WP_085553760.1

60. D-ribose transport via ABC system, EC 3.6.3.17
   ATP [cytosol] + H2O [cytosol] + D-Ribose [extracellular space] → ADP [cytosol] + H+ [cytosol] + Phosphate [cytosol] + D-Ribose [cytosol]
   Genes: (WP_085552045.1 and WP_085552925.1 and WP_085553440.1) or (WP_085553733.1 and WP_085553734.1 and WP_085553735.1 and WP_085553736.1)

61. SKMt2
   H+ [extracellular space] + Shikimate [extracellular space] ⇌ H+ [cytosol] + Shikimate [cytosol]
   Genes: WP_085554230.1

62. Sulfate transport in via proton symport
   H+ [extracellular space] + Sulfate [extracellular space] → H+ [cytosol] + Sulfate [cytosol]
   Genes: WP_085554134.1 or WP_085558147.1

63. Sulfur diffusion
   Sulfur [extracellular space] ⇌ Sulfur [cytosol]
   Genes: none (spontaneous)

64. Sulfoacetate transport via ABC system
   ATP [cytosol] + H2O [cytosol] + Sulfoacetate [extracellular space] → ADP [cytosol] + H+ [cytosol] + Phosphate [cytosol] + Sulfoacetate [cytosol]
   Genes: WP_085554078.1 and WP_085554499.1 and WP_085557611.1

65. Tartrate/succinate antiporter
   Succinate [cytosol] + L-tartrate [extracellular space] ⇌ L-tartrate [cytosol] + Succinate [extracellular space]
   Genes: WP_085557418.1

66. Taurine transport via ABC system, EC 3.6.3.36
   ATP [cytosol] + H2O [cytosol] + Taurine [extracellular space] → ADP [cytosol] + H+ [cytosol] + Phosphate [cytosol] + Taurine [cytosol]
   Genes: (WP_085554078.1 and WP_085554499.1 and WP_085557611.1) or (WP_085557611.1 and WP_085557951.1 and WP_085557952.1)

67. Trehalose  transport via ABC system
   ATP [cytosol] + H2O [cytosol] + Trehalose [extracellular space] → ADP [cytosol] + H+ [cytosol] + Phosphate [cytosol] + Trehalose [cytosol]
   Genes: WP_085552045.1 and WP_085552925.1 and WP_085553440.1

68. Tetradecanoate transport via proton symport
   H+ [extracellular space] + Tetradecanoate (n-C14:0) [extracellular space] → H+ [cytosol] + Tetradecanoate (n-C14:0) [cytosol]
   Genes: WP_085556326.1

69. Uracil transport in via proton symport
   H+ [extracellular space] + Uracil [extracellular space] → H+ [cytosol] + Uracil [cytosol]
   Genes: WP_085557645.1

70. L-valine transport via ABC system
   ATP [cytosol] + H2O [cytosol] + L-Valine [extracellular space] → ADP [cytosol] + H+ [cytosol] + Phosphate [cytosol] + L-Valine [cytosol]
   Genes: WP_085552556.1 and WP_085552558.1 and WP_085553392.1 and WP_085554346.1 and WP_085557622.1

71. Xanthine transport in via proton symport
   H+ [extracellular space] + Xanthine [extracellular space] → H+ [cytosol] + Xanthine [cytosol]
   Genes: WP_085557856.1

72. D-xylose transport via ABC system
   ATP [cytosol] + H2O [cytosol] + D-Xylose [extracellular space] → ADP [cytosol] + H+ [cytosol] + Phosphate [cytosol] + D-Xylose [cytosol]
   Genes: (WP_085552045.1 and WP_085552925.1 and WP_085553440.1) or (WP_085553727.1 and WP_085553728.1 and WP_085554617.1) or (WP_085553822.1 and WP_085553823.1 and WP_085553824.1 and WP_085554208.1 and WP_085554209.1)

73. Cobalt transport via ABC system
   ATP [cytosol] + H2O [cytosol] + Co2+ [extracellular space] → ADP [cytosol] + Co2+ [cytosol] + H+ [cytosol] + Phosphate [cytosol]
   Genes: WP_085552213.1 and WP_085554256.1 and WP_085558353.1

74. Cobalt (Co+2) transport via diffusion (extracellular to cytoplasm)
   Co2+ [cytosol] ⇌ Co2+ [extracellular space]
   Genes: WP_085552815.1

75. Copper transport via ABC system, EC 3.6.3.4
   ATP [cytosol] + H2O [cytosol] + Cu2+ [extracellular space] → ADP [cytosol] + Cu2+ [cytosol] + H+ [cytosol] + Phosphate [cytosol]

76. Copper export via ATPase, EC 3.6.3.4
   ATP [cytosol] + Cu2+ [cytosol] + H2O [cytosol] → ADP [cytosol] + H+ [cytosol] + Phosphate [cytosol] + Cu2+ [extracellular space]
   Genes: WP_085553861.1 or WP_085555769.1

Genes: WP_085553372.1, WP_085552556.1, WP_085552558.1, WP_085553392.1, WP_085554346.1, WP_085557622.1, WP_085554410.1, WP_085554078.1, WP_085554499.1, WP_085557611.1, WP_085554088.1, WP_085554099.1, WP_085557749.1, WP_085557750.1, WP_085557751.1, WP_085557752.1, WP_085552213.1, WP_085554256.1, WP_085558353.1, WP_085552815.1, WP_085554950.1, WP_085553861.1, WP_085555769.1, WP_085552548.1, WP_085555238.1, WP_085558155.1, WP_085558156.1, WP_085553284.1, WP_085553829.1, WP_085556290.1, WP_085553444.1, WP_085555374.1, WP_085558123.1, WP_085558125.1, WP_085555645.1, WP_085555646.1, WP_085554639.1, WP_085552045.1, WP_085552925.1, WP_085553440.1, WP_085552470.1, WP_085554085.1, WP_085556571.1, WP_085556572.1, WP_085556573.1, WP_085556574.1, WP_085555283.1, WP_085555284.1, WP_085555285.1, WP_085555286.1, WP_085556326.1, WP_085552802.1, WP_085557418.1, WP_085553333.1, WP_085553334.1, WP_085553335.1, WP_085558086.1, WP_085554131.1, WP_085555828.1, WP_085552593.1, WP_085553395.1, WP_085553396.1, WP_085554130.1, WP_085555234.1, WP_085557037.1, WP_085556692.1, WP_085558127.1, WP_085558074.1, WP_085557084.1, WP_085555520.1, WP_085556824.1, WP_085553757.1, WP_085553758.1, WP_085553759.1, WP_085553760.1, WP_085553733.1, WP_085553734.1, WP_085553735.1, WP_085553736.1, WP_085554230.1, WP_085554134.1, WP_085558147.1, WP_085557951.1, WP_085557952.1, WP_085557645.1, WP_085557856.1, WP_085553727.1, WP_085553728.1, WP_085554617.1, WP_085553822.1, WP_085553823.1, WP_085553824.1, WP_085554208.1, WP_085554209.1